1463165.411 (emmamglass/ProbioticsAndWomensHealth): Streptomycin biosynthesis
Organism: Klebsiella quasipneumoniae
7 reactions and 32 genes.
The model file names no subsystems; reactions are grouped by the subsystem or pathway that their identifiers have in BiGG, VMH, KEGG or MetaCyc, so a group may be only a fragment of its pathway.
Gene identifiers with a prefix, such as gez:FE251_03465, appear to be sequence matches in KEGG and can belong to other species.

- ATP + D-Glucose <=> D-glucose-6-phosphate + ADP + H+ in the cytosol. Hexokinase (EC 2.7.1.1, 2.7.1.2), encoded by gez:FE251_03465 or bce:BC0441 or kqu:AVR78_23255 or myl:C3E77_01360 or vir:X953_16725 or upv:EJN92_03410 or btd:BTI_1008 or mlo:mlr3412 or lbn:LBUCD034_2113 or rdp:RD2015_3675 or pmo:Pmob_0855 or caba:SBC2_11180 or pbh:AAW51_3022.
- Inositol 3-phosphate + H2O => Phosphate + L-Inositol in the cytosol. Myo-Inositol-1(Or 4)-Monophosphatase (EC 3.1.3.25), encoded by ebu:CUC76_08250 or kpn:KPN_02865 or ebu:CUC76_13810.
- NAD + L-Inositol <=> 2-Inosose + NADH + H+ in the cytosol. myo-Inositol:NAD+ 2-oxidoreductase (EC 1.1.1.18), encoded by kpm:KPHS_05290 or pfz:AV641_13790 or kqu:AVR78_11045.
- TTP + Glucose-1-phosphate <=> dTDPglucose + PPi in the cytosol. Dttp:Alpha-D-Glucose-1-Phosphate Thymidylyltransferase (EC 2.7.7.24), encoded by kqu:AVR78_05285 or kvd:KR75_26330 or ebu:CUC76_23995.
- dTDPglucose => dTDP-4-oxo-6-deoxy-D-glucose + H2O in the cytosol. Dtdp-Glucose 4,6-Dehydratase (EC 4.2.1.46), encoded by hma:rrnAC2178 or gtm:GT3921_03070 or kpv:KPNIH29_17770 or kqu:AVR78_05280 or kpm:KPHS_35580 or srub:C2R22_13505.
- dTDP-4-oxo-6-deoxy-D-glucose <=> dTDP-4-oxo-L-rhamnose in the cytosol. dTDP-4-dehydro-6-deoxy-D-glucose 3,5-epimerase (EC 5.1.3.13), encoded by ecx:EcHS_A2179 or ebu:CUC76_24005.
- dTDP-4-oxo-L-rhamnose + NADPH + H+ <=> dTDP-rhamnose + NADP in the cytosol. Dtdp-4-Dehydrorhamnose Reductase (EC 1.1.1.133), encoded by ebu:CUC76_24000 or kvd:KR75_26325.

Genes: gez:FE251_03465, bce:BC0441, kqu:AVR78_23255, myl:C3E77_01360, vir:X953_16725, upv:EJN92_03410, btd:BTI_1008, mlo:mlr3412, lbn:LBUCD034_2113, rdp:RD2015_3675, pmo:Pmob_0855, caba:SBC2_11180, pbh:AAW51_3022, ebu:CUC76_08250, kpn:KPN_02865, ebu:CUC76_13810, kqu:AVR78_05285, kvd:KR75_26330, ebu:CUC76_23995, ebu:CUC76_24000, kvd:KR75_26325, hma:rrnAC2178, gtm:GT3921_03070, kpv:KPNIH29_17770, kqu:AVR78_05280, kpm:KPHS_35580, srub:C2R22_13505, kpm:KPHS_05290, pfz:AV641_13790, kqu:AVR78_11045, ecx:EcHS_A2179, ebu:CUC76_24005